Organism: Parabacteroides goldsteinii dnLKV18
Category: Metabolite Pathway / Metabolic
Propagated by homology from SMP0000984

## Description
Threhalose biosynthesis begins with an Alpha-D-glucose-1-phosphate interacting with an ATP through a glucose-1-phosphate adenylyltransferase resulting in the release of a pyrophosphate and an ADP-glucose. The latter compound interacts in a reversible reaction with an amylose through a glycogen synthase resulting in the release of an ADP and an amylose. Amylose then interacts in a reversible reaction with 1,4-α-glucan branching enzyme resulting in a glycogen Glycogen can also be produced by a reversible reaction with Amylose through a maltodextrin phosphorylase, releasing a phosphate and a glycogen. Glycogen is then transformed into trehalose through a glycogen debranching enzyme. Alpha Alpha Trehalose can be degraded by reacting with with a water molecule through a cytoplasmic trehalase resulting in the release of a Beta-D-glucose and an Alpha-D-glucose.phosphorylated resulting in a Beta-D-glucose 6-phosphate. This compound is phosphorylated and can then join glycolysis Alpha Alpha Trehalose can be degraded in the periplasmic space by reacting with with a water molecule through a periplasmic trehalase resulting in the release of a Beta-D-glucose and an Alpha-D-glucose. The beta-D-glucose can be transported into the cytosol through a PTS permease where it is phosphorylated resulting in a Beta-D-glucose 6-phosphate. This compound can then join glycolysis

## Reactions among these elements
1. α-D-Glucose <=> β-D-Glucose

## Genes in the diagram
C803_04142, C803_05179, C803_01143, C803_02059, C803_00252, C803_01825, C803_03650, C803_05343, C803_03452

## Compounds and other labels in the diagram
Adenosine diphosphate; Adenosine triphosphate; ADP-glucose; Amylose; Glycogen; Hydrogen Ion; Phosphate; Pyrophosphate; Water; α,α-trehalose; α-D-Glucose; α-D-glucose-1-phosphate; β-D-Glucose; β-D-Glucose 6-phosphate

Pathway: Secondary Metabolites: Trehalose Biosynthesis and Metabolism (SMP0444183)